A KEGG organism pathway
Organism: Aquimarina rhodophyticola (Prokaryotes > Bacteria > Bacteroidota > Aquimarina)
Genes are placed on KEGG's reference pathway by orthology. The organism may not use every step.
Only part of this genome's gene assignments is listed here.

## Interactions and regulation (reference wiring, genes placed by orthology)
beta-Lactam antibiotics inhibits mrdA.

## Genes
mrdA (ACE939_11640): penicillin-binding protein 2 [K05515; EC 3.4.16.4]

Name of this pathway: beta-Lactam resistance - Aquimarina rhodophyticola
KEGG pathway arho01501
Class: Human Diseases > Drug resistance: antimicrobial
